Organism: Tripterygium wilfordii
Source: MapMan bin assignment (PLAZA 5.0)

Lysophosphatidate acyltransferase (1):
TWI09G0649

MapMan bin: Lipid metabolism > glycerolipid biosynthesis > phosphatidate > plastidial phosphatidate biosynthesis
Identifier: 5.2.1.1
Parent bin: Lipid metabolism > glycerolipid biosynthesis > phosphatidate
Child terms with annotated genes: Lipid metabolism > glycerolipid biosynthesis > phosphatidate > plastidial phosphatidate biosynthesis > lysophosphatidate acyltransferase (ATS2) (1)
